L-arginine biosynthesis in Rhodopirellula islandica

Class: Amino-acid biosynthesis. Proteins placed by automatic annotation (unreviewed entries).

Sub-pathway: N(2)-acetyl-L-ornithine from L-glutamate
Step 1 of 4: amino-acid N-acetyltransferase (EC 2.3.1.1); glutamate N-acetyltransferase (EC 2.3.1.35). Genes: argJ (RISK_004849, A0A0J1B973)
  L-glutamate + acetyl-CoA = N-acetyl-L-glutamate + CoA + H(+) [RHEA:24292]
  N(2)-acetyl-L-ornithine + L-glutamate = N-acetyl-L-glutamate + L-ornithine [RHEA:15349]
Step 2 of 4: acetylglutamate kinase (EC 2.7.2.8). Genes: argB (RISK_003955, A0A0J1BBT9)
  N-acetyl-L-glutamate + ATP = N-acetyl-L-glutamyl 5-phosphate + ADP [RHEA:14629]
Step 3 of 4: N-acetyl-gamma-glutamyl-phosphate reductase (EC 1.2.1.38). Genes: argC (RISK_005188, A0A0J1B857)
  N-acetyl-L-glutamate 5-semialdehyde + phosphate + NADP(+) = N-acetyl-L-glutamyl 5-phosphate + NADPH + H(+) [RHEA:21588]

Sub-pathway: carbamoyl phosphate from bicarbonate
Step 1 of 1: carbamoyl-phosphate synthase (glutamine-hydrolyzing) (EC 6.3.5.5). Genes: carA (RISK_001740, A0A0J1ELW5)
  hydrogencarbonate + L-glutamine + 2 ATP + H2O = carbamoyl phosphate + L-glutamate + 2 ADP + phosphate + 2 H(+) [RHEA:18633]
  L-glutamine + H2O = L-glutamate + NH4(+) [RHEA:15889]
Step 1 of 1: carbamoyl-phosphate synthase (glutamine-hydrolyzing) (EC 6.3.5.5); carbamoyl-phosphate synthase (ammonia) (EC 6.3.4.16). Genes: carB (RISK_004909, A0A0J1B9D6)
  hydrogencarbonate + L-glutamine + 2 ATP + H2O = carbamoyl phosphate + L-glutamate + 2 ADP + phosphate + 2 H(+) [RHEA:18633]
  hydrogencarbonate + NH4(+) + 2 ATP = carbamoyl phosphate + 2 ADP + phosphate + 2 H(+) [RHEA:18029]

Sub-pathway: L-arginine from L-ornithine and carbamoyl phosphate
Step 2 of 3: argininosuccinate synthase (EC 6.3.4.5). Genes: argG (RISK_006201, A0A0J1B4N9)
  L-citrulline + L-aspartate + ATP = 2-(N(omega)-L-arginino)succinate + AMP + diphosphate + H(+) [RHEA:10932]
Step 3 of 3: argininosuccinate lyase (EC 4.3.2.1). Genes: argH (RISK_000377, A0A0J1EP88)
  2-(N(omega)-L-arginino)succinate = fumarate + L-arginine [RHEA:24020]
